Ubiquinone biosynthesis in Cordyceps militaris CM01

Class: Cofactor biosynthesis. Proteins placed by automatic annotation (unreviewed entries).

Member: 2-methoxy-6-polyprenyl-1,4-benzoquinol methylase (EC 2.1.1.201). Genes: COQ5 (CCM_00363, G3J3N3)
  a 2-methoxy-6-(all-trans-polyprenyl)benzene-1,4-diol + S-adenosyl-L-methionine = a 5-methoxy-2-methyl-3-(all-trans-polyprenyl)benzene-1,4-diol + S-adenosyl-L-homocysteine + H(+) [RHEA:28286]
Member: 3-demethylubiquinol 3-O-methyltransferase (EC 2.1.1.64); polyprenyldihydroxybenzoate methyltransferase (EC 2.1.1.114). Genes: COQ3 (CCM_04502, G3JFE0)
  a 3-demethylubiquinol + S-adenosyl-L-methionine = a ubiquinol + S-adenosyl-L-homocysteine + H(+) [RHEA:44380]
  a 3-demethylubiquinone + S-adenosyl-L-methionine = a ubiquinone + S-adenosyl-L-homocysteine [RHEA:81215]
  a 3,4-dihydroxy-5-(all-trans-polyprenyl)benzoate + S-adenosyl-L-methionine = a 4-hydroxy-3-methoxy-5-(all-trans-polyprenyl)benzoate + S-adenosyl-L-homocysteine + H(+) [RHEA:44452]
Member: 4-hydroxybenzoate polyprenyltransferase (EC 2.5.1.39). Genes: CCM_07474 (G3JPX1)
  an all-trans-polyprenyl diphosphate + 4-hydroxybenzoate = a 4-hydroxy-3-(all-trans-polyprenyl)benzoate + diphosphate [RHEA:44504]
Member: 3-demethoxyubiquinol 3-hydroxylase (EC 1.14.99.60). Genes: COQ7 (CCM_00523, G3J4J9)
  a 5-methoxy-2-methyl-3-(all-trans-polyprenyl)benzene-1,4-diol + AH2 + O2 = a 3-demethylubiquinol + A + H2O [RHEA:50908]
Member: 4-hydroxy-3-methoxy-5-polyprenylbenzoate decarboxylase (EC 4.1.1.130). Genes: COQ4 (CCM_06422, G3JMB4)
  a 4-hydroxy-3-methoxy-5-(all-trans-polyprenyl)benzoate + H(+) = a 2-methoxy-6-(all-trans-polyprenyl)phenol + CO2 [RHEA:81179]
Member: 4-hydroxy-3-polyprenylbenzoate 5-hydroxylase (EC 1.14.15.45); 2-methoxy-6-polyprenylphenol 4-hydroxylase (EC 1.14.15.46). Genes: COQ6 (CCM_02264, G3J8Q8)
  a 4-hydroxy-3-(all-trans-polyprenyl)benzoate + 2 reduced [2Fe-2S]-[ferredoxin] + O2 + 2 H(+) = a 3,4-dihydroxy-5-(all-trans-polyprenyl)benzoate + 2 oxidized [2Fe-2S]-[ferredoxin] + H2O [RHEA:81195]
  a 2-methoxy-6-(all-trans-polyprenyl)phenol + 2 reduced [2Fe-2S]-[ferredoxin] + O2 + 2 H(+) = a 2-methoxy-6-(all-trans-polyprenyl)benzene-1,4-diol + 2 oxidized [2Fe-2S]-[ferredoxin] + H2O [RHEA:81183]
Other members. Genes: CCM_01226 (G3J3U4)
